Organism: Magnolia biondii
Source: MapMan bin assignment (PLAZA 5.0)

Genes assigned to this bin (3):
- MBI05_g19355_MAGBIO
- MBI10_g33306_MAGBIO
- MBI10_g27985_MAGBIO

MapMan bin: Solute transport > carrier-mediated transport > DMT superfamily > NST-TPT group > nucleotide sugar transporter (ROCK)
Identifier: 24.2.1.1.9
Parent bin: Solute transport > carrier-mediated transport > DMT superfamily > NST-TPT group
